Pathway: One carbon pool by folate - Streptomyces mobaraensis
KEGG pathway smob00670
Organism: Streptomyces mobaraensis (Prokaryotes > Bacteria > Actinomycetota > Streptomyces)
Projected from a reference pathway through KEGG orthologs, so not all of it need apply to this organism.
Only part of this genome's gene assignments is listed here.
Class: Metabolism > Metabolism of cofactors and vitamins

[Methionine degradation (module M00035, complete in this genome)]
Step 1: L-Methionine => S-Adenosyl-L-methionine. Orthophosphate + Diphosphate + S-Adenosyl-L-methionine <=> ATP + L-Methionine + H2O (R00177, EC 2.5.1.6). Catalysed by S-adenosylmethionine synthetase: metK (J7W19_04880).
Step 2: S-Adenosyl-L-methionine => S-Adenosyl-L-homocysteine. S-Adenosyl-L-methionine + DNA cytosine <=> S-Adenosyl-L-homocysteine + 5-Methylcytosine in DNA (R04858, EC 2.1.1.37). Catalysed by DNA (cytosine-5)-methyltransferase 1: dcm (J7W19_17225), J7W19_27025, J7W19_27070.
Step 3: S-Adenosyl-L-homocysteine => L-Homocysteine. S-Adenosyl-L-homocysteine + H2O <=> Adenosine + L-Homocysteine (R00192, EC 3.13.2.1). Catalysed by adenosylhomocysteinase: J7W19_12270, J7W19_27455.
Step 4: L-Serine + L-Homocysteine => L-Cystathionine. L-Serine + L-Homocysteine <=> L-Cystathionine + H2O (R01290, EC 4.2.1.22). Catalysed by cystathionine beta-synthase: J7W19_12525.

[C1-unit interconversion, prokaryotes (module M00140, partly present)]
Step 1: Tetrahydrofolate <=> 5,10-Methylenetetrahydrofolate. 5,10-Methylenetetrahydrofolate + Glycine + H2O <=> Tetrahydrofolate + L-Serine (R00945, EC 2.1.2.1). Catalysed by glycine hydroxymethyltransferase: J7W19_22225, J7W19_22760.
Step 2: 5,10-Methylenetetrahydrofolate <=> 5,10-Methenyltetrahydrofolate. 5,10-Methylenetetrahydrofolate + NADP+ <=> 5,10-Methenyltetrahydrofolate + NADPH (R01220, EC 1.5.1.5). Catalysed by methylenetetrahydrofolate dehydrogenase (NADP+) / methenyltetrahydrofolate cyclohydrolase: J7W19_19740.
Step 3: 5,10-Methenyltetrahydrofolate <=> 10-Formyltetrahydrofolate. 5,10-Methenyltetrahydrofolate + H2O <=> 10-Formyltetrahydrofolate + H+ (R01655, EC 3.5.4.9). Catalysed by methylenetetrahydrofolate dehydrogenase (NADP+) / methenyltetrahydrofolate cyclohydrolase: J7W19_19740.
Step 4: 10-Formyltetrahydrofolate <=> Tetrahydrofolate. Reaction R00943.

[Further reactions]
* Betaine aldehyde => Betaine. Betaine aldehyde + NAD+ + H2O <=> Betaine + NADH + 2 H+ (R02565, EC 1.2.1.8). Catalysed by betaine-aldehyde dehydrogenase: J7W19_19820, J7W19_23705.
* Betaine aldehyde => Betaine. Betaine aldehyde + NADP+ + H2O <=> Betaine + NADPH + 2 H+ (R02566, EC 1.2.1.8). Catalysed by betaine-aldehyde dehydrogenase: J7W19_19820, J7W19_23705.
* 5-Methyltetrahydrofolate <=> Tetrahydrofolate. 5-Methyltetrahydrofolate + L-Homocysteine <=> Tetrahydrofolate + L-Methionine (R00946, EC 2.1.1.13). Catalysed by 5-methyltetrahydrofolate--homocysteine methyltransferase: metH (J7W19_05990).
* Tetrahydrofolate <=> 5,10-Methylenetetrahydrofolate. [Protein]-S8-aminomethyldihydrolipoyllysine + Tetrahydrofolate <=> Dihydrolipoylprotein + 5,10-Methylenetetrahydrofolate + Ammonia (R04125, EC 2.1.2.10). Catalysed by glycine cleavage system T protein (aminomethyltransferase): gcvT (J7W19_22770).
* 5,10-Methylenetetrahydrofolate <=> Dihydrofolate. dUMP + 5,10-Methylenetetrahydrofolate <=> Dihydrofolate + dTMP (R02101, EC 2.1.1.45). Catalysed by thymidylate synthase: J7W19_25425.
* Dihydrofolate <=> Tetrahydrofolate. Tetrahydrofolate + NAD+ <=> Dihydrofolate + NADH + H+ (R00936, EC 1.5.1.3). Catalysed by dihydrofolate reductase: J7W19_25430.
* Dihydrofolate <=> Tetrahydrofolate. Tetrahydrofolate + NADP+ <=> Dihydrofolate + NADPH + H+ (R00939, EC 1.5.1.3). Catalysed by dihydrofolate reductase: J7W19_25430.
* 5,10-Methylenetetrahydrofolate <=> Tetrahydrofolate. 5,10-Methylenetetrahydrofolate + dUMP + NADPH + H+ <=> Tetrahydrofolate + dTMP + NADP+ (R06613, EC 2.1.1.148). Catalysed by thymidylate synthase (FAD): J7W19_29300.
* 5,10-Methylenetetrahydrofolate => 5-Methyltetrahydrofolate. 5-Methyltetrahydrofolate + NAD+ <=> 5,10-Methylenetetrahydrofolate + NADH + H+ (R07168, EC 1.5.1.54). Catalysed by methylenetetrahydrofolate reductase (NADH): metF (J7W19_08250).
* 5,10-Methenyltetrahydrofolate => Folinic acid. Folinic acid <=> 5,10-Methenyltetrahydrofolate + H2O (R02300, EC 2.1.2.10). Catalysed by glycine cleavage system T protein (aminomethyltransferase): gcvT.
* Folinic acid => 5,10-Methenyltetrahydrofolate. ATP + Folinic acid + H+ <=> ADP + Orthophosphate + 5,10-Methenyltetrahydrofolate (R02301, EC 6.3.3.2). Catalysed by 5-formyltetrahydrofolate cyclo-ligase: J7W19_13120.
* 5,10-Methenyltetrahydrofolate => Tetrahydrofolate. 5'-Phosphoribosylglycinamide + 5,10-Methenyltetrahydrofolate + H2O <=> 5'-Phosphoribosyl-N-formylglycinamide + Tetrahydrofolate (R04326, EC 2.1.2.2). Catalysed by phosphoribosylglycinamide formyltransferase 1: J7W19_19725.
* 10-Formyltetrahydrofolate => Tetrahydrofolate. 10-Formyltetrahydrofolate + H2O <=> Formate + Tetrahydrofolate (R00944, EC 3.5.1.10). Catalysed by formyltetrahydrofolate deformylase: purU (J7W19_19540).
* 10-Formyltetrahydrofolate <=> Tetrahydrofolate. 10-Formyltetrahydrofolate + 5'-Phosphoribosylglycinamide <=> Tetrahydrofolate + 5'-Phosphoribosyl-N-formylglycinamide (R04325, EC 2.1.2.2). Catalysed by phosphoribosylglycinamide formyltransferase 1: J7W19_19725.
* 10-Formyltetrahydrofolate <=> Tetrahydrofolate. 10-Formyltetrahydrofolate + 1-(5'-Phosphoribosyl)-5-amino-4-imidazolecarboxamide <=> Tetrahydrofolate + 1-(5'-Phosphoribosyl)-5-formamido-4-imidazolecarboxamide (R04560, EC 2.1.2.3). Catalysed by phosphoribosylaminoimidazolecarboxamide formyltransferase / IMP cyclohydrolase: purH (J7W19_19730).
* L-Homocysteine => L-Methionine. S-Methyl-L-methionine + L-Homocysteine <=> 2 L-Methionine (R11063, EC 2.1.1.10). Catalysed by homocysteine S-methyltransferase: mmuM (J7W19_24765).
* Folate => Tetrahydrofolate. Tetrahydrofolate + 2 NAD+ <=> Folate + 2 NADH + 2 H+ (R00937, EC 1.5.1.3). Catalysed by dihydrofolate reductase: J7W19_25430.
* Folate => Tetrahydrofolate. Tetrahydrofolate + 2 NADP+ <=> Folate + 2 NADPH + 2 H+ (R00940, EC 1.5.1.3). Catalysed by dihydrofolate reductase: J7W19_25430.
* Folate <=> Dihydrofolate. Dihydrofolate + NAD+ <=> Folate + NADH + H+ (R02235, EC 1.5.1.3). Catalysed by dihydrofolate reductase: J7W19_25430.
* Folate <=> Dihydrofolate. Dihydrofolate + NADP+ <=> Folate + NADPH + H+ (R02236, EC 1.5.1.3). Catalysed by dihydrofolate reductase: J7W19_25430.

[Other genes on the map]
* gcvP (J7W19_04145): aminomethyl-transferring glycine dehydrogenase [K00281; EC 1.4.4.2]
* lpdA (J7W19_08655): dihydrolipoyl dehydrogenase [K00382; EC 1.8.1.4]
* lpdA (J7W19_25165): dihydrolipoyl dehydrogenase [K00382; EC 1.8.1.4]
* gcvH (J7W19_22765): glycine cleavage system protein GcvH [K02437]

[Modules complete in this genome]
* Tetrahydrofolate biosynthesis, GTP => THF (M00126)
* Methionine degradation (M00035)
* Glycine cleavage system (M00621)
